One subsystem of EMBL GEMs Actinoplanes regularis DSM 43151, a genome-scale metabolic model of Actinoplanes regularis DSM 43151: 10 reactions and 14 genes.
The model file names no subsystems; reactions are grouped by the subsystem or pathway that their identifiers have in BiGG, VMH, KEGG or MetaCyc, so a group may be only a fragment of its pathway.

1. D-serine dehydrogenase
   NADP+ + D-Serine <-> 2-Aminomalonate semialdehyde + H+ + NADPH  (cytosol)
   Genes: WP_089291748.1

2. L-serine dehydrogenase, EC 1.1.1.276
   NADP+ + L-Serine <-> 2-Aminomalonate semialdehyde + H+ + NADPH  (cytosol)
   Genes: WP_089291748.1 or WP_089293534.1

3. Glycerate kinase, EC 2.7.1.31
   ATP + (R)-Glycerate -> D-Glycerate 2-phosphate + ADP + H+  (cytosol)
   Genes: WP_089292406.1

4. Phosphoglycerate dehydrogenase, EC 1.1.1.95
   3-Phospho-D-glycerate + NAD+ -> 3-Phosphohydroxypyruvate + H+ + NADH  (cytosol)
   Genes: WP_089291328.1 or WP_089295551.1

5. Phosphoserine transaminase, EC 2.6.1.52
   3-Phosphohydroxypyruvate + L-Glutamate -> 2-Oxoglutarate + O-Phospho-L-serine  (cytosol)
   Genes: WP_089296046.1

6. Phosphoserine phosphatase (L-serine), EC 3.1.3.3
   H2O + O-Phospho-L-serine -> Phosphate + L-Serine  (cytosol)
   Genes: WP_089295978.1 or WP_089297564.1

7. Glycine hydroxymethyltransferase, reversible, EC 2.1.2.1
   L-Serine + 5,6,7,8-Tetrahydrofolate <-> Glycine + H2O + 5,10-Methylenetetrahydrofolate  (cytosol)
   Genes: WP_089291405.1 or WP_089292680.1

8. Glycine C-acetyltransferase, EC 2.3.1.37
   Acetyl-CoA + Glycine <-> L-2-Amino-3-oxobutanoate + CoA  (cytosol)
   Genes: WP_089295415.1

9. L-serine deaminase, EC 4.3.1.19
   L-Serine -> Ammonium + Pyruvate  (cytosol)
   Genes: WP_089293026.1 or WP_089296594.1

10. L-threonine dehydrogenase, EC 1.1.1.103
   NAD+ + L-Threonine -> L-2-Amino-3-oxobutanoate + H+ + NADH  (cytosol)
   Genes: WP_089299281.1

Genes: WP_089291748.1, WP_089291405.1, WP_089292680.1, WP_089295415.1, WP_089292406.1, WP_089293534.1, WP_089291328.1, WP_089295551.1, WP_089296046.1, WP_089295978.1, WP_089297564.1, WP_089293026.1, WP_089296594.1, WP_089299281.1

Subsystem: Glycine and Serine Metabolism